Protoheme biosynthesis in Maribacter aurantiacus

Class: Porphyrin-containing compound metabolism. Proteins placed by automatic annotation (unreviewed entries).

Sub-pathway: protoheme from protoporphyrin-IX
Step 1 of 1: protoporphyrin ferrochelatase (EC 4.98.1.1); coproporphyrin ferrochelatase (EC 4.99.1.9). Genes: hemH (FEK29_00875, A0A5R8M9X2)
  heme b + 2 H(+) = protoporphyrin IX + Fe(2+) [RHEA:22584]
  Fe-coproporphyrin III + 2 H(+) = coproporphyrin III + Fe(2+) [RHEA:49572]
